Organism: Geodermatophilus siccatus. Proteins placed by automatic annotation (unreviewed entries).

Sub-pathway: L-threonine from L-aspartate
Step 1 of 5: aspartate kinase (EC 2.7.2.4). Genes: SAMN05660642_02709 (A0A1G9TZ39)
  L-aspartate + ATP = 4-phospho-L-aspartate + ADP [RHEA:23776]
Step 2 of 5: aspartate-semialdehyde dehydrogenase (EC 1.2.1.11). Genes: asd (SAMN05660642_02708, A0A1G9TZA6)
  L-aspartate 4-semialdehyde + phosphate + NADP(+) = 4-phospho-L-aspartate + NADPH + H(+) [RHEA:24284]
Step 3 of 5: homoserine dehydrogenase (EC 1.1.1.3). Genes: SAMN05660642_00216 (A0A1G9L0A6)
  L-homoserine + NAD(+) = L-aspartate 4-semialdehyde + NADH + H(+) [RHEA:15757]
  L-homoserine + NADP(+) = L-aspartate 4-semialdehyde + NADPH + H(+) [RHEA:15761]
Step 4 of 5: homoserine kinase (EC 2.7.1.39). Genes: thrB (SAMN05660642_00214, A0A1G9L0H4)
  L-homoserine + ATP = O-phospho-L-homoserine + ADP + H(+) [RHEA:13985]
Step 5 of 5: threonine synthase (EC 4.2.3.1). Genes: SAMN05660642_00215 (A0A1G9L109)
  O-phospho-L-homoserine + H2O = L-threonine + phosphate [RHEA:10840]

Pathway: L-threonine biosynthesis (amino-acid biosynthesis) in Geodermatophilus siccatus.
